A KEGG organism pathway
Organism: Pyrobaculum aerophilum (Prokaryotes > Archaea > Thermoproteota > Pyrobaculum)
Genes are placed on KEGG's reference pathway by orthology. The organism may not use every step.

Reaction sequence 1:
1) Carbamoyl phosphate + L-Ornithine => L-Citrulline. Carbamoyl phosphate + L-Ornithine <=> Orthophosphate + L-Citrulline (R01398, EC 2.1.3.3). Catalysed by ornithine carbamoyltransferase: PAE1985.
2) L-Citrulline + L-Aspartate => N-(L-Arginino)succinate. ATP + L-Citrulline + L-Aspartate <=> AMP + Diphosphate + N-(L-Arginino)succinate (R01954, EC 6.3.4.5). Catalysed by argininosuccinate synthase: PAE2884.
3) N-(L-Arginino)succinate => L-Arginine + Fumarate. N-(L-Arginino)succinate <=> Fumarate + L-Arginine (R01086, EC 4.3.2.1). Catalysed by argininosuccinate lyase: PAE2887.

Reaction sequence 2 (genes listed for only part of it):
1) Ammonia => L-Glutamine. ATP + L-Glutamate + Ammonia <=> ADP + Orthophosphate + L-Glutamine (R00253, EC 6.3.1.2). Catalysed by glutamine synthetase: PAE2556, PAE3442.
2) L-Glutamine => Carbamoyl phosphate. 2 ATP + L-Glutamine + HCO3- + H2O <=> 2 ADP + Orthophosphate + L-Glutamate + Carbamoyl phosphate (R00575, EC 6.3.5.5). Catalysed by carbamoyl-phosphate synthase large subunit: PAE0947; carbamoyl-phosphate synthase small subunit: PAE0946.
3) Carbamoyl phosphate => L-Citrulline. Reaction R01398 (PAE1985), as in step 1 of reaction sequence 1.
4) L-Citrulline => N-(L-Arginino)succinate. Reaction R01954 (PAE2884), as in step 2 of reaction sequence 1.
5) N-(L-Arginino)succinate => L-Arginine. Reaction R01086 (PAE2887), as in step 3 of reaction sequence 1.
6) L-Arginine => CO2 + Ammonia. Reaction R13308. No gene is listed for this step.

Reaction sequence 3 (genes listed for only part of it):
1) L-Glutamate => LysW-L-glutamate. Reaction R10929. No gene is listed for this step.
2) LysW-L-glutamate => LysW-L-glutamyl 5-phosphate. LysW-L-glutamate + ATP <=> LysW-L-glutamyl 5-phosphate + ADP (R10930, EC 2.7.2.19). Catalysed by [amino group carrier protein]-L-2-aminoadipate/L-glutamate 6-kinase: PAE2882.
3) LysW-L-glutamyl 5-phosphate => LysW-L-glutamate 5-semialdehyde. LysW-L-glutamyl 5-phosphate + NADPH + H+ <=> LysW-L-glutamate 5-semialdehyde + NADP+ + Orthophosphate (R10931, EC 1.2.1.106). Catalysed by [amino group carrier protein]-6-phospho-L-2-aminoadipate/5-phospho-L-glutamate reductase: PAE2881.
4) LysW-L-glutamate 5-semialdehyde => LysW-L-ornithine. LysW-L-glutamate 5-semialdehyde + L-Glutamate <=> LysW-L-ornithine + 2-Oxoglutarate (R10932, EC 2.6.1.-). Catalysed by [amino-group carrier protein]-gamma-(L-lysyl/L-ornithyl)-L-glutamate aminotransferase: PAE2515.
5) LysW-L-ornithine => L-Ornithine. LysW-L-ornithine + H2O <=> L-Ornithine + alpha-Aminoadipate carrier protein LysW (R10933, EC 3.5.1.132). Catalysed by [amino group carrier protein]-lysine/ornithine hydrolase: PAE2798.

Further reactions:
* L-Glutamate <=> Ammonia. L-Glutamate + NAD+ + H2O <=> 2-Oxoglutarate + Ammonia + NADH + H+ (R00243, EC 1.4.1.3). Catalysed by glutamate dehydrogenase (NAD(P)+): PAE1996, PAE3438.
* Ammonia <=> Carbamoyl phosphate. ATP + Ammonia + HCO3- <=> ADP + Carbamoyl phosphate + H2O (R00150, EC 2.7.2.2). Catalysed by carbamate kinase: PAE1552.
* L-Glutamate <=> Ammonia. L-Glutamate + NADP+ + H2O <=> 2-Oxoglutarate + Ammonia + NADPH + H+ (R00248, EC 1.4.1.3). Catalysed by glutamate dehydrogenase (NAD(P)+): PAE1996, PAE3438.
* L-Glutamine => Ammonia. L-Glutamine + H2O <=> L-Glutamate + Ammonia (R00256, EC 3.5.1.2, 6.3.5.5). Catalysed by carbamoyl-phosphate synthase large subunit: PAE0947; carbamoyl-phosphate synthase small subunit: PAE0946; phosphoribosylformylglycinamidine synthase subunit PurQ / glutaminase: PAE0222.
* 2-Oxoglutarate => L-Glutamate. L-Aspartate + 2-Oxoglutarate <=> Oxaloacetate + L-Glutamate (R00355, EC 2.6.1.1). Catalysed by aspartate aminotransferase: PAE1964, PAE2251.

Other genes on the map:
* PAE2883: hypothetical protein [K05826]

This pathway is Arginine biosynthesis - Pyrobaculum aerophilum.
KEGG pathway pai00220
Class: Metabolism > Amino acid metabolism

Modules complete in this genome:
* Arginine biosynthesis, ornithine => arginine (M00844)
